Butanoate metabolism - Bacillus siamensis
KEGG pathway bsia00650
Organism: Bacillus siamensis (Prokaryotes > Bacteria > Bacilli > Bacillus)
Genes are placed on KEGG's reference pathway by orthology. The organism may not use every step.
Class: Metabolism > Carbohydrate metabolism

## GABA (gamma-Aminobutyrate) shunt (module M00027, partly present)
(1) L-Glutamate => 4-Aminobutanoate. Reaction R00261. No gene is listed for this step.
(2) 4-Aminobutanoate <=> Succinate semialdehyde. 4-Aminobutanoate + 2-Oxoglutarate <=> Succinate semialdehyde + L-Glutamate (R01648, EC 2.6.1.19). Catalysed by 4-aminobutyrate aminotransferase / (S)-3-amino-2-methylpropionate transaminase / 5-aminovalerate transaminase: CWD84_19950.
(3) Succinate semialdehyde => Succinate. Succinate semialdehyde + NAD+ + H2O <=> Succinate + NADH + H+ (R00713, EC 1.2.1.16). Catalysed by succinate-semialdehyde dehydrogenase / glutarate-semialdehyde dehydrogenase: gabD (CWD84_19945). Alternatively: Succinate semialdehyde + NADP+ + H2O <=> Succinate + NADPH + H+ (R00714, EC 1.2.1.16, 1.2.1.79). Catalysed by succinate-semialdehyde dehydrogenase / glutarate-semialdehyde dehydrogenase: gabD.

## Ketone body biosynthesis, acetyl-CoA => acetoacetate/3-hydroxybutyrate/acetone (module M00088, partly present)
(1) Acetyl-CoA <=> Acetoacetyl-CoA. 2 Acetyl-CoA <=> CoA + Acetoacetyl-CoA (R00238, EC 2.3.1.9). Catalysed by acetyl-CoA C-acetyltransferase: CWD84_09725, CWD84_16465.
(2) Acetoacetyl-CoA + Acetyl-CoA => (S)-3-Hydroxy-3-methylglutaryl-CoA. Reaction R01978. No gene is listed for this step.
(3) (S)-3-Hydroxy-3-methylglutaryl-CoA => Acetoacetate + Acetyl-CoA. (S)-3-Hydroxy-3-methylglutaryl-CoA <=> Acetyl-CoA + Acetoacetate (R01360, EC 4.1.3.4). Catalysed by hydroxymethylglutaryl-CoA lyase: CWD84_11820.
(4) Acetoacetate <=> (R)-3-Hydroxybutanoate. (R)-3-Hydroxybutanoate + NAD+ <=> Acetoacetate + NADH + H+ (R01361, EC 1.1.1.30). Catalysed by 3-hydroxybutyrate dehydrogenase: CWD84_11895.
(5) From the product of step 3: Acetoacetate => Acetone. Reaction R01366. No gene is listed for this step.

## Further reactions
  Acetoacetate <=> Acetoacetyl-CoA. Succinyl-CoA + Acetoacetate <=> Succinate + Acetoacetyl-CoA (R00410, EC 2.8.3.5). Catalysed by 3-oxoacid CoA-transferase subunit A: CWD84_11885; 3-oxoacid CoA-transferase subunit B: CWD84_11890.
  Acetoacetyl-CoA <=> Acetoacetate. Acetoacetyl-CoA + Acetate <=> Acetoacetate + Acetyl-CoA (R01359, EC 2.8.3.8). Catalysed by acetate CoA/acetoacetate CoA-transferase alpha subunit: CWD84_11230; acetate CoA/acetoacetate CoA-transferase beta subunit: CWD84_11235.
  Succinate <=> Fumarate. Quinone + Succinate <=> Hydroquinone + Fumarate (R02164, EC 1.3.5.1). Catalysed by succinate dehydrogenase flavoprotein subunit: CWD84_06690; succinate dehydrogenase iron-sulfur subunit: CWD84_06695; succinate dehydrogenase cytochrome b subunit: CWD84_06685.
  (R)-Malate <=> Pyruvate. (R)-Malate + NAD+ <=> Pyruvate + CO2 + NADH + H+ (R00215, EC 1.1.1.83). Catalysed by tartrate dehydrogenase/decarboxylase / D-malate dehydrogenase: CWD84_19010.
  Pyruvate => (S)-2-Acetolactate. (S)-2-Acetolactate + CO2 <=> 2 Pyruvate (R00226, EC 2.2.1.6). Catalysed by acetolactate synthase I/II/III large subunit: CWD84_02470, ilvB (CWD84_06790); acetolactate synthase I/III small subunit: ilvN (CWD84_06795).
  (S)-2-Acetolactate => (R)-Acetoin. (S)-2-Acetolactate <=> (R)-Acetoin + CO2 (R02948, EC 4.1.1.5). Catalysed by acetolactate decarboxylase: budA (CWD84_02475).
  (R)-Acetoin <=> (R,R)-Butane-2,3-diol. (R,R)-Butane-2,3-diol + NAD+ <=> (R)-Acetoin + NADH + H+ (R02946, EC 1.1.1.4). Catalysed by (R,R)-butanediol dehydrogenase / meso-butanediol dehydrogenase / diacetyl reductase: CWD84_18740, CWD84_20955.
  Diacetyl => (R)-Acetoin. (R)-Acetoin + NAD+ <=> Diacetyl + NADH + H+ (R02855, EC 1.1.1.303). Catalysed by (R,R)-butanediol dehydrogenase / meso-butanediol dehydrogenase / diacetyl reductase: CWD84_18740, CWD84_20955.
  Butanoyl-CoA <=> Butanoylphosphate. Butanoyl-CoA + Orthophosphate <=> CoA + Butanoylphosphate (R01174, EC 2.3.1.19). Catalysed by phosphate butyryltransferase: CWD84_09765.
  Butanoyl-CoA <=> Butanoic acid. Butanoyl-CoA + Acetate <=> Butanoic acid + Acetyl-CoA (R01179, EC 2.8.3.8). Catalysed by acetate CoA/acetoacetate CoA-transferase alpha subunit: CWD84_11230; acetate CoA/acetoacetate CoA-transferase beta subunit: CWD84_11235.
  Butanoic acid <=> Butanoylphosphate. ATP + Butanoic acid <=> ADP + Butanoylphosphate (R01688, EC 2.7.2.7). Catalysed by butyrate kinase: CWD84_09775.
  Crotonoyl-CoA <=> (S)-3-Hydroxybutanoyl-CoA. (S)-3-Hydroxybutanoyl-CoA <=> Crotonoyl-CoA + H2O (R03026, EC 4.2.1.150). Catalysed by short-chain-enoyl-CoA hydratase: CWD84_11825.
  (S)-3-Hydroxybutanoyl-CoA <=> Acetoacetyl-CoA. (S)-3-Hydroxybutanoyl-CoA + NAD+ <=> Acetoacetyl-CoA + NADH + H+ (R01975, EC 1.1.1.35). Catalysed by 3-hydroxyacyl-CoA dehydrogenase: CWD84_04140.
  (S)-3-Hydroxybutanoyl-CoA <=> Acetoacetyl-CoA. (S)-3-Hydroxybutanoyl-CoA + NADP+ <=> Acetoacetyl-CoA + NADPH + H+ (R01976, EC 1.1.1.157). Catalysed by 3-hydroxybutyryl-CoA dehydrogenase: CWD84_09730.
  meso-2,3-Butanediol <=> (S)-Acetoin. meso-2,3-Butanediol + NAD+ <=> (S)-Acetoin + NADH + H+ (R10504, EC 1.1.1.-). Catalysed by (R,R)-butanediol dehydrogenase / meso-butanediol dehydrogenase / diacetyl reductase: CWD84_18740, CWD84_20955.

## Compounds on the reference map, across all species
Pyruvate; Acetyl-CoA; L-Glutamate; 2-Oxoglutarate; Succinate; Succinyl-CoA; Fumarate; Methanol; Butanoyl-CoA; Acetoacetate; Acetone; Succinate semialdehyde; Butanoic acid; Acetoacetyl-CoA; 4-Aminobutanoate; (S)-3-Hydroxy-3-methylglutaryl-CoA; (R)-Malate; Diacetyl; (R)-Acetoin; Crotonoyl-CoA; 4-Hydroxybutanoic acid; (R)-3-Hydroxybutanoate; (S)-3-Hydroxybutanoyl-CoA; Maleic acid; Butanal; (S)-Acetoin; Propan-2-ol; Vinylacetyl-CoA; Glutaconyl-1-CoA; Butanoylphosphate; 2-Hydroxyglutarate; (R,R)-Butane-2,3-diol; (S,S)-Butane-2,3-diol; 2-Hydroxyglutaryl-CoA; (R)-3-Hydroxybutanoyl-CoA; (R)-3-((R)-3-Hydroxybutanoyloxy)butanoate; (S)-2-Acetolactate; 1-Butanol; Poly-beta-hydroxybutyrate; 3-Butynoate; 3-Butyn-1-al; 3-Butyn-1-ol; 4-Hydroxybutyryl-CoA; Methyl acetate; meso-2,3-Butanediol; Propane; Butane

## Related pathways
  Glycolysis / Gluconeogenesis; Citrate cycle (TCA cycle); Alanine, aspartate and glutamate metabolism; Arginine and proline metabolism; Pyruvate metabolism; Vitamin B6 metabolism
